# IGHV4-4
Organism: Homo sapiens
Evidence: text mining, prediction, high-throughput screens or automatic expansion of pathway diagrams; not curated as such by hand
Identifier: A0A075B6R2
Protein name: Immunoglobulin heavy variable 4-4

Text-mined or predicted regulation:
1. Transcription factors without a cited paper, each regulates transcription of IGHV4-4: CTCF [PAZAR, DoRothEA confidence D]